Organism: Punica granatum
Source: MapMan bin assignment (PLAZA 5.0)

Genes assigned to this bin (2):
- PGR142G1725
- PGR142G0084

MapMan bin: RNA biosynthesis > RNA polymerase II-dependent transcription > transcription co-activation > MEDIATOR complex > other components > component MED25
Identifier: 15.3.4.4.5.1
Parent bin: RNA biosynthesis > RNA polymerase II-dependent transcription > transcription co-activation > MEDIATOR complex > other components
